Organism: Glycomyces buryatensis. Proteins placed by automatic annotation (unreviewed entries).

Member: pyridoxal 5'-phosphate synthase (glutamine hydrolyzing) (EC 4.3.3.6). Genes: pdxS (FAB82_21105, A0A4S8Q3D0)
  aldehydo-D-ribose 5-phosphate + D-glyceraldehyde 3-phosphate + L-glutamine = pyridoxal 5'-phosphate + L-glutamate + phosphate + 3 H2O + H(+) [RHEA:31507]
Member: pyridoxal 5'-phosphate synthase (glutamine hydrolyzing) (EC 4.3.3.6); glutaminase (EC 3.5.1.2). Genes: pdxT (FAB82_21080, A0A4S8PZ63)
  aldehydo-D-ribose 5-phosphate + D-glyceraldehyde 3-phosphate + L-glutamine = pyridoxal 5'-phosphate + L-glutamate + phosphate + 3 H2O + H(+) [RHEA:31507]
  L-glutamine + H2O = L-glutamate + NH4(+) [RHEA:15889]

Pathway: pyridoxal 5'-phosphate biosynthesis (cofactor biosynthesis) in Glycomyces buryatensis.
